# Protein modification > dephosphorylation > serine/threonine protein phosphatase superfamily > PPM/PP2C Mn/Mg-dependent phosphatase families > clade I phosphatase

Organism: Arabidopsis thaliana
Source: MapMan bin assignment (Mercator4 X4, Ensembl Plants 39)

Genes assigned to this bin (2):
- AT4G31860 (Protein phosphatase 2C family protein)
- AT2G25070 (Protein phosphatase 2C family protein)

Identifier: 18.10.1.2.9
Parent bin: Protein modification > dephosphorylation > serine/threonine protein phosphatase superfamily > PPM/PP2C Mn/Mg-dependent phosphatase families
